Clusters of the STRING functional association network
Organism: Glycine max

Mixed, incl. Mannan endo-1,4-beta-mannosidase-like, and Coiled-coil domain-containing protein 174-like: A0A0R0EZ30, A0A0R0LEK3, I1J8S1_SOYBN, I1JDM7_SOYBN, I1K7Q5_SOYBN, I1L209_SOYBN, I1L5I1_SOYBN, I1LHV7_SOYBN, I1LU33_SOYBN, I1MVU7_SOYBN, I1N584_SOYBN, I1N8I1_SOYBN, K7K6F9_SOYBN, K7KAR4_SOYBN, K7KBX4_SOYBN, K7KLB3_SOYBN, K7KVC9_SOYBN, K7LIY0_SOYBN, K7M562_SOYBN, K7MCE3_SOYBN, K7MGW9_SOYBN
Mixed, incl. WIYLD domain, and Vacuolar sorting-associated protein 13, N-terminal: A0A0R0EZ30, A0A0R0LEK3, I1LU33_SOYBN, I1MVU7_SOYBN, I1N8I1_SOYBN, K7KAR4_SOYBN, K7KBX4_SOYBN, K7M562_SOYBN
Coiled-coil domain-containing protein 174-like, and Mannan endo-1,4-beta-mannosidase-like: I1J8S1_SOYBN, I1JDM7_SOYBN, I1K7Q5_SOYBN, I1L209_SOYBN, I1LHV7_SOYBN, I1N584_SOYBN, K7K6F9_SOYBN, K7LIY0_SOYBN, K7MCE3_SOYBN, K7MGW9_SOYBN
Mannan endo-1,4-beta-mannosidase-like: I1J8S1_SOYBN, I1K7Q5_SOYBN, K7K6F9_SOYBN, K7LIY0_SOYBN, K7MGW9_SOYBN
Coiled-coil domain-containing protein 174-like, and Mannan endo-1,4-beta-mannosidase-like: I1JDM7_SOYBN, I1L209_SOYBN, I1LHV7_SOYBN, I1N584_SOYBN, K7MCE3_SOYBN
Pre-PUA domain, and DENR family, eukaryotes: C6SVY0_SOYBN, I1JYM9_SOYBN, I1L1H6_SOYBN, I1LVH4_SOYBN, I1MH79_SOYBN, K7LB21_SOYBN
Glycerophospholipid catabolism, and Aquaporin-like: PIP1-2, PIP1-7, A0A0R0GIH8, A0A0R0GKF0, A0A0R0H4P4, A0A0R0IVW3, A0A0R0K7C9, A0A0R0K7D1, A0A0R0K7J6, A0A0R0KIA9, PIP1-1, A0A0R0LB64, PIP1-3, LOC100527509, A0A368ULW9, C6TEZ8_SOYBN, C6TF06_SOYBN, C6TJ95_SOYBN, GMNIP2-2, I1JJF7_SOYBN, I1JMX4_SOYBN, I1JSF5_SOYBN, I1K434_SOYBN, I1K703_SOYBN, I1KFE8_SOYBN, I1KFY0_SOYBN, I1KM46_SOYBN, I1KYF3_SOYBN, I1L5I3_SOYBN, I1LCX0_SOYBN, I1LZL5_SOYBN, I1M6K6_SOYBN, I1MAD5_SOYBN, I1MDI7_SOYBN, I1ML53_SOYBN, I1MNS4_SOYBN, I1N854_SOYBN, I1N8K8_SOYBN, I1NH56_SOYBN, I1NHI5_SOYBN, K7K297_SOYBN, K7KPN1_SOYBN, K7KQK2_SOYBN, K7L0N1_SOYBN, K7L0N3_SOYBN, K7LSE4_SOYBN, K7M6Z3_SOYBN, K7MKF0_SOYBN, K7MPL6_SOYBN, K7MQP4_SOYBN, K7MQP5_SOYBN, K7MWW2_SOYBN
Glycerophospholipid catabolism, and Aquaporin-like: PIP1-2, PIP1-7, A0A0R0GIH8, A0A0R0GKF0, A0A0R0H4P4, A0A0R0IVW3, A0A0R0K7C9, A0A0R0K7D1, A0A0R0K7J6, A0A0R0KIA9, PIP1-1, A0A0R0LB64, PIP1-3, LOC100527509, A0A368ULW9, C6TEZ8_SOYBN, C6TF06_SOYBN, C6TJ95_SOYBN, GMNIP2-2, I1JJF7_SOYBN, I1JMX4_SOYBN, I1JSF5_SOYBN, I1K434_SOYBN, I1K703_SOYBN, I1KFE8_SOYBN, I1KFY0_SOYBN, I1KM46_SOYBN, I1L5I3_SOYBN, I1LCX0_SOYBN, I1LZL5_SOYBN, I1M6K6_SOYBN, I1MAD5_SOYBN, I1MDI7_SOYBN, I1ML53_SOYBN, I1MNS4_SOYBN, I1N854_SOYBN, I1N8K8_SOYBN, I1NH56_SOYBN, I1NHI5_SOYBN, K7K297_SOYBN, K7KPN1_SOYBN, K7L0N1_SOYBN, K7L0N3_SOYBN, K7LSE4_SOYBN, K7MKF0_SOYBN, K7MQP5_SOYBN, K7MWW2_SOYBN
Mixed, incl. Glycerophospholipid catabolism, and Aquaporin SIP1-1/2-like: A0A0R0GIH8, A0A0R0GKF0, A0A0R0H4P4, A0A0R0IVW3, A0A0R0K7C9, A0A0R0K7D1, A0A0R0K7J6, A0A0R0KIA9, A0A0R0LB64, PIP1-3, LOC100527509, A0A368ULW9, C6TEZ8_SOYBN, C6TF06_SOYBN, C6TJ95_SOYBN, GMNIP2-2, I1JMX4_SOYBN, I1JSF5_SOYBN, I1K434_SOYBN, I1K703_SOYBN, I1KFE8_SOYBN, I1KM46_SOYBN, I1L5I3_SOYBN, I1LCX0_SOYBN, I1LZL5_SOYBN, I1M6K6_SOYBN, I1MAD5_SOYBN, I1MDI7_SOYBN, I1ML53_SOYBN, I1MNS4_SOYBN, I1N854_SOYBN, I1N8K8_SOYBN, I1NH56_SOYBN, I1NHI5_SOYBN, K7K297_SOYBN, K7KPN1_SOYBN, K7L0N1_SOYBN, K7L0N3_SOYBN, K7LSE4_SOYBN, K7MQP5_SOYBN, K7MWW2_SOYBN
Mixed, incl. Glycerophospholipid catabolism, and Aquaporin SIP1-1/2-like: A0A0R0GIH8, A0A0R0H4P4, A0A0R0IVW3, A0A0R0K7C9, A0A0R0K7D1, A0A0R0K7J6, A0A0R0KIA9, PIP1-3, LOC100527509, A0A368ULW9, C6TF06_SOYBN, C6TJ95_SOYBN, GMNIP2-2, I1JMX4_SOYBN, I1JSF5_SOYBN, I1K434_SOYBN, I1K703_SOYBN, I1KFE8_SOYBN, I1KM46_SOYBN, I1L5I3_SOYBN, I1LCX0_SOYBN, I1M6K6_SOYBN, I1MAD5_SOYBN, I1MDI7_SOYBN, I1ML53_SOYBN, I1MNS4_SOYBN, I1N854_SOYBN, I1N8K8_SOYBN, I1NH56_SOYBN, I1NHI5_SOYBN, K7K297_SOYBN, K7KPN1_SOYBN, K7L0N1_SOYBN, K7L0N3_SOYBN, K7LSE4_SOYBN, K7MWW2_SOYBN
Mixed, incl. Glycerophospholipid catabolism, and glycerol-3-phosphate dehydrogenase complex: A0A0R0GIH8, A0A0R0H4P4, A0A0R0IVW3, A0A0R0K7C9, A0A0R0K7D1, A0A0R0K7J6, A0A0R0KIA9, A0A368ULW9, C6TF06_SOYBN, GMNIP2-2, I1JMX4_SOYBN, I1JSF5_SOYBN, I1K434_SOYBN, I1K703_SOYBN, I1L5I3_SOYBN, I1LCX0_SOYBN, I1MAD5_SOYBN, I1MDI7_SOYBN, I1ML53_SOYBN, I1MNS4_SOYBN, I1N854_SOYBN, I1N8K8_SOYBN, I1NHI5_SOYBN, K7K297_SOYBN, K7KPN1_SOYBN, K7L0N1_SOYBN, K7L0N3_SOYBN, K7LSE4_SOYBN, K7MWW2_SOYBN
Glycerophospholipid catabolism, and glycerol-3-phosphate dehydrogenase complex: A0A0R0GIH8, A0A0R0H4P4, A0A0R0IVW3, A0A0R0K7C9, A0A0R0K7D1, A0A0R0K7J6, A0A0R0KIA9, A0A368ULW9, C6TF06_SOYBN, I1JSF5_SOYBN, I1K703_SOYBN, I1LCX0_SOYBN, I1MAD5_SOYBN, I1MDI7_SOYBN, I1MNS4_SOYBN, I1NHI5_SOYBN, K7K297_SOYBN, K7KPN1_SOYBN, K7L0N1_SOYBN, K7L0N3_SOYBN, K7LSE4_SOYBN, K7MWW2_SOYBN
glycerol-3-phosphate dehydrogenase complex, and Glycerophospholipid catabolism: A0A0R0H4P4, A0A0R0IVW3, A0A0R0K7C9, A0A0R0K7J6, A0A0R0KIA9, I1JSF5_SOYBN, I1K703_SOYBN, I1LCX0_SOYBN, I1MAD5_SOYBN, I1NHI5_SOYBN, K7K297_SOYBN, K7KPN1_SOYBN, K7L0N1_SOYBN, K7L0N3_SOYBN, K7MWW2_SOYBN
Alditol phosphate metabolic process, and Glycerophospholipid catabolism: A0A0R0IVW3, A0A0R0K7J6, A0A0R0KIA9, I1K703_SOYBN, I1LCX0_SOYBN, I1NHI5_SOYBN, K7K297_SOYBN, K7KPN1_SOYBN, K7L0N1_SOYBN, K7L0N3_SOYBN
Triglyceride catabolism, and Glycerol kinase activity: A0A0R0IVW3, I1LCX0_SOYBN, I1NHI5_SOYBN, K7K297_SOYBN, K7KPN1_SOYBN
Microtubule severing: A0A0R0GYQ0, I1K345_SOYBN, I1KH58_SOYBN, I1KRH0_SOYBN, I1KV99_SOYBN, I1MCK1_SOYBN, I1MEC6_SOYBN, K7KNR2_SOYBN, K7L930_SOYBN, K7M0F8_SOYBN, K7MVR8_SOYBN, K7N1B7_SOYBN
Microtubule severing: A0A0R0GYQ0, I1KV99_SOYBN, I1MCK1_SOYBN, K7KNR2_SOYBN, K7L930_SOYBN, K7MVR8_SOYBN
Mixed, incl. Nodulin-related protein 1/2, and Trigger factor, ribosome-binding, bacterial: A0A0R0GMW3, A0A0R0ITV8, C6TMA8_SOYBN, I1L5H1_SOYBN, I1LP24_SOYBN, I1M6M4_SOYBN, I1ME26_SOYBN, I1NDJ4_SOYBN, K7K2H9_SOYBN, K7K6H1_SOYBN, K7M4H0_SOYBN
Mixed, incl. Photosystem stoichiometry adjustment, and Cold-shock (CSD) domain: A0A0R0GMW3, A0A0R0ITV8, I1L5H1_SOYBN, I1LP24_SOYBN, K7K2H9_SOYBN, K7K6H1_SOYBN
Glycerophosphoryl diester phosphodiesterase family, and Phospholipase/carboxylesterase/thioesterase: A0A0R0EKB4, C6THL5_SOYBN, C6TJQ1_SOYBN, G0T431_SOYBN, I1KVB6_SOYBN, I1KYF1_SOYBN, I1MLD5_SOYBN, I1MT72_SOYBN, K7M8V8_SOYBN, K7N2M1_SOYBN
Glycerophospholipid catabolic process, and Glycerophosphoryl diester phosphodiesterase family: A0A0R0EKB4, G0T431_SOYBN, I1KVB6_SOYBN, I1MLD5_SOYBN, I1MT72_SOYBN
Major intrinsic protein, conserved site, and Exine: C6ZRW0_SOYBN, I1KW02_SOYBN, I1L5X7_SOYBN, I1LDC5_SOYBN, I1LVL9_SOYBN, I1M1P0_SOYBN, K7KAK5_SOYBN, K7LWV8_SOYBN, K7M5C8_SOYBN, K7MK75_SOYBN
Mixed, incl. Zinc finger protein 3-like, and Legume lectin, alpha chain, conserved site: C6ZRW0_SOYBN, I1L5X7_SOYBN, I1LDC5_SOYBN, I1LVL9_SOYBN, K7LWV8_SOYBN
SCAR/WAVE family, and Water channel activity: GMPIP1-6, LOC121174914, A0A0R0K2U2, LOC100793542, C6TIC3_SOYBN, I1L757_SOYBN
Mixed, incl. Phosphatidylethanolamine-binding, conserved site, and Phosphoenolpyruvate carboxylase: A0A0R0L3L0, SPCP1, GMBFT, CEN1, CEN2, I1JIW4_SOYBN, N-21, I1KEN4_SOYBN, N-26, I1KSI5_SOYBN, CDPK-GAMMA, TFL1.4, PEPC17, I1M4S8_SOYBN, I1M756_SOYBN, I1MEW7_SOYBN, I1NC91_SOYBN, K7M7N1_SOYBN, N-22, NO26_SOYBN
Mixed, incl. Symbiosome, and Urea transport: SPCP1, I1JIW4_SOYBN, N-21, N-26, I1KSI5_SOYBN, CDPK-GAMMA, I1M4S8_SOYBN, I1M756_SOYBN, I1NC91_SOYBN, N-22, NO26_SOYBN
Mixed, incl. Symbiosome, and Major intrinsic protein, conserved site: SPCP1, I1JIW4_SOYBN, N-26, I1M756_SOYBN, I1NC91_SOYBN, NO26_SOYBN
Phosphoenolpyruvate carboxylase, and Phosphatidylethanolamine-binding, conserved site: A0A0R0L3L0, CEN1, I1KEN4_SOYBN, TFL1.4, K7M7N1_SOYBN
Nodulin-related protein 1/2, and Trigger factor, ribosome-binding, bacterial: C6TMA8_SOYBN, I1M6M4_SOYBN, I1ME26_SOYBN, I1NDJ4_SOYBN, K7M4H0_SOYBN
3-phosphoadenosine 5-phosphosulfate transport, and Water channel activity: PIP2, PIP1, GMCYP707A1A, I1LQU6_SOYBN, I1MBC7_SOYBN
Mixed, incl. Negative regulation of DNA-templated transcription, initiation, and Rft protein: A0A0R0GZM9, LOC102660960, I1JVK6_SOYBN, I1JXH6_SOYBN, I1KG19_SOYBN, I1KVV8_SOYBN, K7LFH9_SOYBN, K7LSA1_SOYBN
Mixed, incl. Blood group Rhesus C/E/D polypeptide, and Ligand-gated ion channel: A0A0R0EMN7, I1KRZ0_SOYBN, GMAMT4.3, K7KTW9_SOYBN, K7LLA4_SOYBN, K7M291_SOYBN
Macromolecule depalmitoylation, and Dienelactone hydrolase: A0A0R0EJA7, LOC100807823, A0A0R0FGW2, LOC100801095, A0A0R0FIM6, A0A0R0FXK9, LOC100781610, A0A0R0H139, A0A0R0HHH8, A0A0R0HHV1, A0A0R0J4Z9, A0A0R0JG33, A0A0R0JRD2, A0A0R0KFI8, C6TE76_SOYBN, I1JNB3_SOYBN, I1JT54_SOYBN, I1JXE1_SOYBN, I1K067_SOYBN, I1K2L6_SOYBN, I1K6W6_SOYBN, I1KAW7_SOYBN, I1KC89_SOYBN, I1KN70_SOYBN, I1LG50_SOYBN, I1LY30_SOYBN, I1M158_SOYBN, I1MI16_SOYBN, I1MLR6_SOYBN, I1MSD1_SOYBN, I1MUK7_SOYBN, I1MY10_SOYBN, I1N4S9_SOYBN, I1N6H0_SOYBN, I1N6U0_SOYBN, K7K181_SOYBN, K7K958_SOYBN, K7K959_SOYBN, K7KIB3_SOYBN, K7KJC5_SOYBN, K7KWH3_SOYBN, K7L3Y7_SOYBN, K7L417_SOYBN, K7L8U0_SOYBN, K7LA36_SOYBN, K7LBB5_SOYBN, K7LF43_SOYBN, K7LXQ1_SOYBN, K7LXV6_SOYBN, K7M1G0_SOYBN, K7MAZ0_SOYBN, K7MJ87_SOYBN, K7MWQ6_SOYBN, K7MYB0_SOYBN, K7MYE9_SOYBN, K7N1A3_SOYBN
Macromolecule depalmitoylation, and Dienelactone hydrolase: A0A0R0EJA7, LOC100807823, A0A0R0FGW2, LOC100801095, A0A0R0FIM6, LOC100781610, A0A0R0H139, A0A0R0HHH8, A0A0R0HHV1, A0A0R0J4Z9, A0A0R0JRD2, A0A0R0KFI8, C6TE76_SOYBN, I1JNB3_SOYBN, I1JXE1_SOYBN, I1K067_SOYBN, I1K2L6_SOYBN, I1K6W6_SOYBN, I1KAW7_SOYBN, I1KC89_SOYBN, I1KN70_SOYBN, I1LY30_SOYBN, I1M158_SOYBN, I1MI16_SOYBN, I1MLR6_SOYBN, I1MSD1_SOYBN, I1MUK7_SOYBN, I1N4S9_SOYBN, I1N6H0_SOYBN, I1N6U0_SOYBN, K7K181_SOYBN, K7KJC5_SOYBN, K7KWH3_SOYBN, K7L3Y7_SOYBN, K7L417_SOYBN, K7L8U0_SOYBN, K7LA36_SOYBN, K7LBB5_SOYBN, K7LF43_SOYBN, K7LXQ1_SOYBN, K7LXV6_SOYBN, K7MAZ0_SOYBN, K7MJ87_SOYBN, K7MWQ6_SOYBN, K7MYB0_SOYBN, K7N1A3_SOYBN
Macromolecule depalmitoylation, and Intermediate filament: A0A0R0FGW2, LOC100801095, A0A0R0FIM6, A0A0R0HHH8, A0A0R0J4Z9, A0A0R0JRD2, C6TE76_SOYBN, I1JXE1_SOYBN, I1K067_SOYBN, I1K2L6_SOYBN, I1K6W6_SOYBN, I1KC89_SOYBN, I1LY30_SOYBN, I1M158_SOYBN, I1MI16_SOYBN, I1MLR6_SOYBN, I1MSD1_SOYBN, I1MUK7_SOYBN, I1N4S9_SOYBN, I1N6H0_SOYBN, I1N6U0_SOYBN, K7K181_SOYBN, K7KJC5_SOYBN, K7KWH3_SOYBN, K7L3Y7_SOYBN, K7L8U0_SOYBN, K7LA36_SOYBN, K7LBB5_SOYBN, K7LF43_SOYBN, K7LXQ1_SOYBN, K7LXV6_SOYBN, K7MAZ0_SOYBN, K7MWQ6_SOYBN, K7N1A3_SOYBN
Macromolecule depalmitoylation: A0A0R0J4Z9, A0A0R0JRD2, C6TE76_SOYBN, I1JXE1_SOYBN, I1K067_SOYBN, I1K2L6_SOYBN, I1KC89_SOYBN, I1LY30_SOYBN, I1M158_SOYBN, I1MI16_SOYBN, I1MLR6_SOYBN, I1MSD1_SOYBN, I1MUK7_SOYBN, I1N4S9_SOYBN, I1N6H0_SOYBN, I1N6U0_SOYBN, K7K181_SOYBN, K7KWH3_SOYBN, K7L3Y7_SOYBN, K7L8U0_SOYBN, K7LBB5_SOYBN, K7LF43_SOYBN, K7LXQ1_SOYBN, K7LXV6_SOYBN, K7MAZ0_SOYBN, K7MWQ6_SOYBN
Macromolecule depalmitoylation: A0A0R0J4Z9, A0A0R0JRD2, C6TE76_SOYBN, I1JXE1_SOYBN, I1K2L6_SOYBN, I1KC89_SOYBN, I1LY30_SOYBN, I1M158_SOYBN, I1MI16_SOYBN, I1MSD1_SOYBN, I1N4S9_SOYBN, I1N6H0_SOYBN, K7K181_SOYBN, K7KWH3_SOYBN, K7L3Y7_SOYBN, K7L8U0_SOYBN, K7LBB5_SOYBN, K7LF43_SOYBN, K7LXQ1_SOYBN, K7MAZ0_SOYBN, K7MWQ6_SOYBN
Macromolecule depalmitoylation: A0A0R0J4Z9, A0A0R0JRD2, C6TE76_SOYBN, I1JXE1_SOYBN, I1KC89_SOYBN, I1LY30_SOYBN, I1M158_SOYBN, I1MSD1_SOYBN, K7K181_SOYBN, K7KWH3_SOYBN, K7L3Y7_SOYBN, K7L8U0_SOYBN, K7LBB5_SOYBN, K7LF43_SOYBN, K7MAZ0_SOYBN, K7MWQ6_SOYBN
Mixed, incl. Palmitoyl hydrolase activity, and Intermediate filament: A0A0R0J4Z9, C6TE76_SOYBN, I1JXE1_SOYBN, I1KC89_SOYBN, I1LY30_SOYBN, I1M158_SOYBN, I1MSD1_SOYBN, K7K181_SOYBN, K7L3Y7_SOYBN, K7L8U0_SOYBN, K7LF43_SOYBN
Intermediate filament, and Palmitoyl hydrolase activity: A0A0R0J4Z9, I1LY30_SOYBN, I1M158_SOYBN, I1MSD1_SOYBN, K7K181_SOYBN, K7LF43_SOYBN
